Organism: Homo sapiens
Modification: phosphorylation
Evidence: text mining, prediction, high-throughput screens or automatic expansion of pathway diagrams; not curated as such by hand; the effect may be indirect

Proteins and sites reported downstream:
SLC12A3: Ser73 [REACH; PMID 26728390]
SLC12A5: Thr929 [REACH; PMID 24567703]; Thr1030 [REACH, Sparser; PMID 24567703, 26142773, 29092909, 30842727, 32413057]
SLC12A6: Thr991 [REACH, RLIMS-P; PMID 27782176]

Upstream protein: STK39
Protein name: STE20/SPS1-related proline-alanine-rich protein kinase